AMP biosynthesis via de novo pathway in Crenobacter caeni

Class: Purine metabolism. Proteins placed by automatic annotation (unreviewed entries).

Sub-pathway: AMP from IMP
Step 1 of 2: adenylosuccinate synthase (EC 6.3.4.4). Genes: purA (GZH52_05290, A0A6B2KQF2)
  IMP + L-aspartate + GTP = N(6)-(1,2-dicarboxyethyl)-AMP + GDP + phosphate + 2 H(+) [RHEA:15753]
Step 2 of 2: adenylosuccinate lyase (EC 4.3.2.2). Genes: purB (GZH52_11075, A0A6B2KSV1)
  N(6)-(1,2-dicarboxyethyl)-AMP = fumarate + AMP [RHEA:16853]
  (2S)-2-[5-amino-1-(5-phospho-beta-D-ribosyl)imidazole-4-carboxamido]succinate = 5-amino-1-(5-phospho-beta-D-ribosyl)imidazole-4-carboxamide + fumarate [RHEA:23920]
